acyl carrier protein metabolism

Organism: Tarenaya hassleriana
Source: SpiderflowerCyc enzyme list, placed on PMN pathways by enzyme name (computationally predicted pathway/genome database)

Identifier: PWY-6012
Synonyms: [acp] metabolism; ACP metabolism
Pathway class: Protein Modification
Evidence in the reference record: experimental

Summary (from the reference record of this pathway):
All polyketide synthases, fatty-acid synthases and non-ribosomal peptide synthases require post-translational modification of their constituent acyl-carrier-protein (ACP) domains to become catalytically active. The inactive apo-proteins are converted into their active holo-forms by transfer of the 4'-phosphopantetheine moiety of coenzyme A to the side chain hydroxy group of a conserved serine residue in each ACP domain. The human 4'-phosphopantetheinyl transferase enzyme can activate both the ACP domain of the human cytosolic multifunctional fatty acid synthase and that associated with human mitochondria as well as peptidyl-carrier and acyl-carrier proteins from prokaryotes [PMID 12815048]. In yeast, on the other hand, three different enzymes catalyze the activation of different ACP proteins. Removal of the 4-phosphopantetheinyl moiety from holo-ACP is carried out by EC 3.1.4.14, acyl carrier protein phosphodiesterase. The enzyme from E. coli has been characterized, and found not to be essential for growth. Its physiological role of is unknown [PMID 16107329].

Reaction steps:
1. all holo-acyl carrier proteins + H2O => 4'-phosphopantetheine + all apo-acyl carrier proteins + H+ (EC 3.1.4.14; 3.1.4.14-RXN)
   no enzyme is linked to this step in the database
   follows step 2
2. all apo-acyl carrier proteins + coenzyme A => adenosine 3',5'-bisphosphate + all holo-acyl carrier proteins + H+ (EC 2.7.8.7; HOLO-ACP-SYNTH-RXN)
   enzyme: holo-[acyl-carrier-protein] synthase, encoded by LOC104816589, LOC104822728, LOC104825537, LOC104825538, LOC104825539, LOC104807749, LOC104808433

Genes (7): LOC104816589, LOC104822728, LOC104825537, LOC104825538, LOC104825539, LOC104807749, LOC104808433
